Polyketide sugar unit biosynthesis in unclassified Roseburia (metagenomic species pangenome msp_0459)
Subsystem of Gut microbiome atlas model msp_0459, a genome-scale metabolic model of unclassified Roseburia (metagenomic species pangenome msp_0459). It holds 3 reactions.
The model file names no subsystems; reactions are grouped by the subsystem or pathway that their identifiers have in BiGG, VMH, KEGG or MetaCyc, so a group may be only a fragment of its pathway.

1. dTDP-4-amino-4,6-dideoxy-D-glucose:2-oxoglutarate aminotransferase, EC 2.6.1.33
   2-Oxoglutarate + dTDP-4-amino-4,6-dideoxy-D-glucose -> L-Glutamate + dTDP-4-oxo-6-deoxy-D-glucose  (cytosol)

2. rxn04285, EC 2.6.1.89
   2-Oxoglutarate + dTDP-3-amino-3,6-dideoxy-D-glucose -> L-Glutamate + dTDP-3-oxo-6-deoxy-D-glucose  (cytosol)

3. rxn04288, EC 2.6.1.-
   2-Oxoglutarate + dTDP-3-amino-3,4,6-trideoxy-D-glucose -> L-Glutamate + dTDP-3-oxo-4,6-dideoxy-D-glucose  (cytosol)